# Chloroalkane and chloroalkene degradation - Pseudomonas aeruginosa SCV20265
KEGG pathway paes00625
Organism: Pseudomonas aeruginosa SCV20265 (Prokaryotes > Bacteria > other Gammaproteobacteria > Pseudomonas)
Projected from a reference pathway through KEGG orthologs, so not all of it need apply to this organism.
Class: Metabolism > Xenobiotics biodegradation and metabolism

Reactions
  Formaldehyde => Formate. Formaldehyde + NAD+ + H2O <=> Formate + NADH + H+ (R00604, EC 1.2.1.46). Catalysed by glutathione-independent formaldehyde dehydrogenase: SCV20265_6151.
  2-Chloroethanol => Chloroacetaldehyde. 2-Chloroethanol + 2 Ferricytochrome c <=> Chloroacetaldehyde + 2 Ferrocytochrome c + 2 H+ (R05285, EC 1.1.2.8). Catalysed by alcohol dehydrogenase (cytochrome c): SCV20265_3410.
  Chloroacetaldehyde => Chloroacetic acid. Chloroacetaldehyde + NAD+ + H2O <=> Chloroacetic acid + NADH + H+ (R05286, EC 1.2.1.3). Catalysed by aldehyde dehydrogenase (NAD+): SCV20265_5559.
  Chloroacetic acid => Glycolate. Chloroacetic acid + H2O <=> Glycolate + Hydrochloric acid (R05287, EC 3.8.1.2, 3.8.1.3). Catalysed by 2-haloacid dehalogenase: SCV20265_4713; haloacetate dehalogenase: SCV20265_3297.
  trans-3-Chloro-2-propene-1-ol => trans-3-Chloroallyl aldehyde. trans-3-Chloro-2-propene-1-ol + NAD+ <=> trans-3-Chloroallyl aldehyde + NADH + H+ (R05233, EC 1.1.1.1). Catalysed by S-(hydroxymethyl)glutathione dehydrogenase / alcohol dehydrogenase: SCV20265_1426; alcohol dehydrogenase, propanol-preferring: SCV20265_6158.
  trans-3-Chloroallyl aldehyde => trans-3-Chloroacrylic acid. trans-3-Chloroallyl aldehyde + H2O <=> trans-3-Chloroacrylic acid + 2 H+ (R05237, EC 1.2.1.3). Catalysed by aldehyde dehydrogenase (NAD+): SCV20265_5559.
  cis-3-Chloro-2-propene-1-ol => cis-3-Chloroallyl aldehyde. cis-3-Chloro-2-propene-1-ol + NAD+ <=> cis-3-Chloroallyl aldehyde + NADH + H+ (R05234, EC 1.1.1.1). Catalysed by S-(hydroxymethyl)glutathione dehydrogenase / alcohol dehydrogenase: SCV20265_1426; alcohol dehydrogenase, propanol-preferring: SCV20265_6158.
  cis-3-Chloroallyl aldehyde => cis-3-Chloroacrylic acid. cis-3-Chloroallyl aldehyde + H2O <=> cis-3-Chloroacrylic acid + 2 H+ (R05238, EC 1.2.1.3). Catalysed by aldehyde dehydrogenase (NAD+): SCV20265_5559.

Compounds on the reference map, across all species
CO2; Acetyl-CoA; Glyoxylate; Formate; Formaldehyde; Acetaldehyde; Glycolate; Oxalate; 3-Oxopropanoate; CO; Ethylene glycol; Acetylene; Dichloromethane; Ethylene; Ethylene oxide; trans-1,3-Dichloropropene; cis-1,3-Dichloropropene; trans-3-Chloro-2-propene-1-ol; cis-3-Chloro-2-propene-1-ol; trans-3-Chloroallyl aldehyde; trans-3-Chloroacrylic acid; cis-3-Chloroacrylic acid; 1,2-Dichloroethane; 2-Chloroethanol; Chloroacetaldehyde; Chloroacetic acid; Tetrachloroethene; Trichloroethene; trans-1,2-Dichloroethene; cis-1,2-Dichloroethene; Vinyl chloride; Trichloroethanol; TCE epoxide; Dichloroacetate; Trichloroacetate; Chloral; cis-3-Chloroallyl aldehyde; 1,1,1-Trichloroethane; 1,1-Dichloroethane; Chloroethane; Chloroethylene oxide; 2-Hydroxyethyl-CoM; 2-Chloro-2-hydroxyethyl-CoM

Related pathways
  Pyruvate metabolism; Glyoxylate and dicarboxylate metabolism; Methane metabolism
